Redox Metabolism in Micromonospora rhizosphaerae DSM 45431
Subsystem of EMBL GEMs Micromonospora rhizosphaerae DSM 45431, a genome-scale metabolic model of Micromonospora rhizosphaerae DSM 45431. It holds 5 reactions and 8 genes.
The model file names no subsystems; reactions are grouped by the subsystem or pathway that their identifiers have in BiGG, VMH, KEGG or MetaCyc, so a group may be only a fragment of its pathway.

1. BMNMSHS
   Mycothiol (reduced) + Bimane => 2 H+ + Bimane conjugated mycothiol (mtb)  (cytosol)

2. Cys-1D-myo-inositol 2-deoxy-D-glucopyranoside synthase
   ATP + L-Cysteine + 1D-myo-inositol 2-deoxy-D-glucopyranoside => AMP + 2 H+ + Diphosphate + Cys-1D-myo-inositol 2-deoxy-D-glucopyranoside  (cytosol)
   Genes: WP_091342725.1

3. Formyl coa hydrolase, EC 3.1.2.10
   Formyl-CoA + H2O => Coenzyme A + Formate + H+  (cytosol)
   Genes: WP_091346061.1

4. Peroxidase (multiple substrates), EC 1.11.1.7
   Hydrogen peroxide + Methanol => Formaldehyde + 2 H2O  (cytosol)
   Genes: WP_091345022.1

5. Aldehyde dehydrogenase  formaldehyde  NAD, EC 1.2.1.46
   Formaldehyde + H2O + Nicotinamide adenine dinucleotide => Formate + 2 H+ + Nicotinamide adenine dinucleotide - reduced  (cytosol)
   Genes: WP_091338306.1 or WP_091344056.1 or WP_091344078.1 or WP_091345713.1 or WP_091347966.1

Genes: WP_091338306.1, WP_091344056.1, WP_091344078.1, WP_091345713.1, WP_091347966.1, WP_091342725.1, WP_091346061.1, WP_091345022.1